One subsystem of AGORA2 Helicobacter macacae MIT 99 5501, a genome-scale metabolic model of Helicobacter macacae MIT 99 5501, version 2.01: 5 reactions and 6 genes.
Reactions are grouped by the subsystem they have in other AGORA2 strains.

1. glutamate racemase, EC 5.1.1.3
   D-Glutamate <=> L-glutamate  (cytoplasm)
   Genes: HMPREF2086_RS09255

2. Glutamine Synthetase, EC 6.3.1.2
   ATP + L-glutamate + Ammonium => ADP + L-glutamine + proton + hydrogenphosphate  (cytoplasm)
   Genes: HMPREF2086_RS10145

3. glutaminase, EC 1.4.1.13, 1.4.7.1, 3.5.1.2, 3.5.1.38, 4.3.3.6, 6.3.4.2, 6.3.5.2, 6.3.5.4, 6.3.5.5
   L-glutamine + Water => L-glutamate + Ammonium  (cytoplasm)
   Genes: HMPREF2086_RS02765

4. glutamate dehydrogenase (NADP), EC 1.4.1.4
   L-glutamate + Water + Nicotinamide adenine dinucleotide phosphate <=> 2-Oxoglutarate + proton + Nicotinamide adenine dinucleotide phosphate - reduced + Ammonium  (cytoplasm)
   Genes: HMPREF2086_RS02905 or HMPREF2086_RS08715 or HMPREF2086_RS08710

5. L-Glutamate:NADP+ oxidoreductase (transaminating), EC 1.4.1.13
   2 L-glutamate + Nicotinamide adenine dinucleotide phosphate <=> 2-Oxoglutarate + L-glutamine + proton + Nicotinamide adenine dinucleotide phosphate - reduced  (cytoplasm)
   Genes: HMPREF2086_RS08715 and HMPREF2086_RS08710

Subsystem: Glutamate metabolism